Organism: Chryseobacterium luteum. Proteins placed by automatic annotation (unreviewed entries).

Sub-pathway: CDP-diacylglycerol from sn-glycerol 3-phosphate
Step 3 of 3: phosphatidate cytidylyltransferase (EC 2.7.7.41). Genes: IX38_04795 (A0A085ZWE0), IX38_00185 (A0A085ZX09)
  a 1,2-diacyl-sn-glycero-3-phosphate + CTP + H(+) = a CDP-1,2-diacyl-sn-glycerol + diphosphate [RHEA:16229]

Pathway: CDP-diacylglycerol biosynthesis (phospholipid metabolism) in Chryseobacterium luteum.
